EMBL GEMs Thalassobius gelatinovorus CECT 4357: genome-scale metabolic model of Thalassobius gelatinovorus CECT 4357
Built automatically with CarveMe from the RefSeq genome (Machado et al. 2018, PMID 30192979).

The model has 1590 reactions, 1163 metabolites and 812 genes. Metabolites by compartment: cytosol 837, periplasm 189, extracellular space 137.
The model file names no subsystems; reactions are grouped by the subsystem or pathway that their identifiers have in BiGG, VMH, KEGG or MetaCyc, so a group may be only a fragment of its pathway.

Subsystems (reactions, genes):
- Exchange and demand reactions: 138, 0
- Cofactor and Prosthetic Group Biosynthesis: 121, 96
- Glycerophospholipid metabolism: 114, 12
- Transport, Inner Membrane: 111, 85
- Cell Envelope Biosynthesis: 111, 42
- Nucleotide Salvage Pathway: 97, 50
- Transport, Outer Membrane Porin: 73, 4
- Alternate Carbon Metabolism: 70, 68
- Membrane Lipid Metabolism: 59, 42
- Transport: 52, 63
- Arginine and proline metabolism: 35, 31
- Inorganic Ion Transport and Metabolism: 29, 33
- Oxidative Phosphorylation: 26, 25
- Transport, Outer Membrane: 20, 9
- Purine and Pyrimidine Biosynthesis: 20, 23
- Tyrosine, Tryptophan, and Phenylalanine Metabolism: 20, 25
- Valine, leucine, and isoleucine metabolism: 19, 20
- Transport, extracellular: 19, 6
- Glycolysis / Gluconeogenesis: 18, 21
- Lysine metabolism: 16, 10
- Murein Recycling: 16, 14
- Methionine Metabolism: 15, 11
- Folate Metabolism: 15, 16
- Lipopolysaccharide Biosynthesis / Recycling: 15, 7
- PHAs Metabolism: 14, 1
- Aromatic Compounds Degradation, B Ketoadipate pathway: 13, 9
- Reactions with no subsystem: 13, 10
- Histidine metabolism: 12, 12
- Threonine and Lysine Metabolism: 12, 15
- Pentose phosphate pathway: 12, 12
- Murein Biosynthesis: 12, 10
- Amino Acid Metabolism: 11, 8
- Amino acids and related molecules: 11, 8
- Pyruvate metabolism: 10, 13
- Citric Acid Cycle: 10, 11
- Cysteine Metabolism: 10, 16
- Membrane Metabolism: 10, 1
- Nitrogen metabolism: 8, 10
- Glycine and Serine Metabolism: 8, 8
- 4 hydroxyphenylacetate catabolism: 6, 7
- Tyrosine metabolism: 6, 7
- Nucleotides and nucleic acids: 6, 5
- Lipids: 6, 4
- Carbohydrates and related molecules: 6, 3
- Aromatic Compound degradation: 6, 3
- Vitamins and Cofactor Biosynthesis: 5, 5
- Butanoate metabolism: 5, 2
- Alanine and Aspartate Metabolism: 5, 9
- Polyprenyl Metabolism: 5, 2
- Valine, leucine and isoleucine degradation: 5, 3
- Anaplerotic Reactions: 5, 7
- NAD Metabolism: 5, 3
- Sulfur metabolism: 4, 4
- Energy Metabolism: 4, 3
- Fatty acid synthesis: 4, 2
- Central Metabolism: 4, 7
- Methylglyoxal Metabolism: 4, 3
- Aromatic Acid Breakdown: 3, 2
- Fatty Acid Degradation: 3, 5
- Propanoate metabolism: 3, 5
- Lysine biosynthesis: 3, 2
- TCA cycle: 3, 4
- Other Amino Acid Metabolism: 3, 5
- Folate biosynthesis: 3, 1
- Pyrimidine catabolism: 3, 2
- Fatty acid activation: 3, 3
- Fructose and mannose metabolism: 3, 3
- Glutamate metabolism: 3, 7
- Glycine, serine, alanine, and threonine metabolism: 3, 3
- Coenzymes and prosthetic groups: 3, 2
- Nucleotide Metabolism: 2, 2
- Nucleotides: 2, 2
- Glycerolipid metabolism: 2, 2
- Glycine, serine and threonine metabolism: 2, 2
- Alternate Carbon and Nitrogen source, Amines and Polyamines Metabolism: 2, 2
- Aromatic Compounds Degradation, Toluene Pathway: 2, 2
- Riboflavin metabolism: 2, 2
- Fatty Acid Metabolism: 2, 0
- Glyoxylate and dicarboxylate metabolism: 2, 4
- Glyoxylate Metabolism: 2, 3
- Biomass and maintenance functions: 2, 4
- Respiration: 2, 2
- Pentose and glucuronate interconversions: 2, 1
- Benzoate degradation: 1, 2
- Urea cycle and metabolism of amino groups: 1, 1
- Carbohydrate Metabolism: 1, 0
- Pyruvate Met: 1, 1
- Transport of unknown mechanism: 1, 0
- Purine metabolism (De novo): 1, 2
- Stickland Reaction: 1, 1
- Redox Metabolism: 1, 2
- beta-Alanine metabolism: 1, 0
- Urea cycle/amino group metabolism: 1, 1
- Putative Transporters: 1, 0
- Phenylacetyl-CoA pathway: 1, 3
- Methane metabolism: 1, 6
- Photosynthesis: 1, 0
- Glycolysis: 1, 0
- One carbon pool by folate: 1, 1
- Glucan Metabolism: 1, 0
- Purine metabolism: 1, 1
- Terpenoid backbone biosynthesis: 1, 1
- Fatty acid elongation: 1, 2
- Inositol phosphate metabolism: 1, 0
- 1 2 Propanediol Catabolism: 1, 1
- Inositol Metabolism: 1, 1
- Channel-type facilitator: 1, 1
- Other: 1, 0
- Glutathione metabolism: 1, 1
- Phenylalanine metabolism: 1, 5
- Secondary transporters: 1, 0
- Alanine, aspartate and glutamate metabolism: 1, 1
- Oxidoreduction of electron transfer metabolites: 1, 1
- SUCC transport: 1, 1
- FUM transport: 1, 0
- Phosphate and sulfur: 1, 1
- Cofactor and Prosthetic Group Metabolism: 1, 3
- ATP-driven transport: 1, 5
- Pyrimidine metabolism: 1, 1
- Tryptophan metabolism: 1, 3
- UREA CYCLE: 1, 7
- Transport, ABC system: 1, 5

Biomass reaction Biomass reaction: 0.000215957 10-Formyltetrahydrofolate + 0.497466 L-Alanine + 0.000215957 S-Adenosyl-L-methionine + 0.286451 L-Arginine + 0.233442 L-Asparagine + 0.233442 L-Aspartate + 52.4155 ATP + 0.00504062 Calcium + 0.00504062 Chloride + 0.000557809 Coenzyme A + 9.68419e-05 Co2+ + 0.129292 CTP + 0.000686609 Cu2+ + 0.0886878 L-Cysteine + 0.0253397 DATP + 0.0261638 DCTP + 0.0261638 DGTP + 0.0253397 DTTP + 0.000215957 Flavin adenine dinucleotide oxidized + 0.00650293 Fe2+ + 0.00756142 Fe3+ + 0.254849 L-Glutamine + 0.254849 L-Glutamate + 0.59329 Glycine + 0.208303 GTP + 47.0666 H2O + 0.0917461 L-Histidine + 0.281354 L-Isoleucine + 0.189029 Potassium + 0.436303 L-Leucine + 0.332324 L-Lysine + 0.148832 L-Methionine + 0.00840103 Magnesium + 0.000215957 5,10-Methylenetetrahydrofolate + 0.000669178 Mn2+ + 9.68419e-05 Menaquinol 8 + 0.00177318 Nicotinamide adenine dinucleotide + 0.000432883 Nicotinamide adenine dinucleotide phosphate + 0.179414 L-Phenylalanine + 0.214074 L-Proline + 0.000215957 Pyridoxal 5'-phosphate + 0.000215957 Riboflavin + 0.208977 L-Serine + 0.004201 Sulfate + 0.000215957 5,6,7,8-Tetrahydrofolate + 0.000215957 Thiamine diphosphate + 0.245675 L-Threonine + 0.0550478 L-Tryptophan + 0.133541 L-Tyrosine + 0.0968419 Undecaprenyl-diphospho-N-acetylmuramoyl-(N-acetylglucosamine)-L-ala-D-glu-meso-2,6-diaminopimeloyl-D-ala-D-ala + 0.139553 UTP + 0.409798 L-Valine + 0.000330231 Zinc => 52.2462 ADP + 52.2462 H+ + 52.242 Phosphate + 0.749462 Diphosphate